Organism: Spiroplasma chinense. Proteins placed by automatic annotation (unreviewed entries).

Sub-pathway: XMP from IMP
Step 1 of 1: IMP dehydrogenase (EC 1.1.1.205). Genes: guaB (SCHIN_v1c05700, A0A5B9Y6A0)
  IMP + NAD(+) + H2O = XMP + NADH + H(+) [RHEA:11708]

Pathway: XMP biosynthesis via de novo pathway (purine metabolism) in Spiroplasma chinense.
